# Shukla-Vernon syndrome

Organism: Mus musculus
Source: Rat Genome Database disease ontology annotations
Evidence codes: ISO sequence orthology

A syndrome characterized by global developmental delay, variably impaired intellectual development, variable dysmorphic features, and behavioral abnormalities, including autism spectrum disorder and ADHD that has material basis in hemizygous mutation in the BCORL1 gene on chromosome Xq26.1.

Genes annotated directly (1):
- Bcorl1 (BCL6 co-repressor-like 1): ISO from OMIM; ISO from ClinVar PMID:23092983

Identifier: DOID:0111841
Synonyms: BCORL1-RELATED CONDITION; SHUVER
Parent terms: is a X-linked recessive disease; is a syndrome; is a Neurodevelopmental Disorders
